Urate degradation in Senna tora

Class: Purine metabolism. Proteins placed by automatic annotation (unreviewed entries).

Sub-pathway: (S)-allantoin from urate
Step 1 of 3: factor independent urate hydroxylase (EC 1.7.3.3). Genes: G2W53_032436 (A0A834W6B4)
  urate + O2 + H2O = 5-hydroxyisourate + H2O2 [RHEA:21368]
